Organism: Virgisporangium aurantiacum. Proteins placed by automatic annotation (unreviewed entries).

Member: thymidylate synthase (FAD) (EC 2.1.1.148). Genes: thyX (Vau01_004450, A0A8J4DWJ1)
  dUMP + (6R)-5,10-methylene-5,6,7,8-tetrahydrofolate + NADPH + H(+) = dTMP + (6S)-5,6,7,8-tetrahydrofolate + NADP(+) [RHEA:29043]

Pathway: dTTP biosynthesis (pyrimidine metabolism) in Virgisporangium aurantiacum.
